Xpc
Organism: Mus musculus (translated from human by orthology)
Evidence: text mining, prediction, high-throughput screens or automatic expansion of pathway diagrams; not curated as such by hand
Identifier: P51612
Protein name: DNA repair protein complementing XP-C cells homolog

Text-mined or predicted regulation:
1. Csnk2a2 (Casein kinase II subunit alpha') acts on Xpc [NetworKIN; PMID 17570479]
2. Nr1h2 (Oxysterols receptor LXR-beta) induces transcription of Xpc [ExTRI; PMID 21149730]
3. Tfdp1 (Transcription factor Dp-1) induces transcription of Xpc [ExTRI; PMID 19644500]
4. Transcription factors without a cited paper, each regulates transcription of Xpc: Cebpa, Ctcf, Foxa1, Gata2, Gata3, Tfap2c [PAZAR, DoRothEA confidence D]; Cebpg, Zfp217 [ReMap, DoRothEA confidence D]; Ets1 [ENCODE-proximal, PAZAR, DoRothEA confidence D]; Zbtb33 [ENCODE-proximal]
5. Phosphorylation at Ser875 by Csnk2a2 [KEA; PMID 17570479]